# Protein biosynthesis > organelle machinery > mitochondrial ribosome > large ribosomal subunit proteome > component mtRPL17

Organism: Helianthus annuus
Source: MapMan bin assignment (PLAZA 5.0)

Genes assigned to this bin (2):
- HanXRQChr05g0152951
- HanXRQChr08g0236341

Identifier: 17.7.1.1.16
Parent bin: Protein biosynthesis > organelle machinery > mitochondrial ribosome > large ribosomal subunit proteome
